Organism: Chryseobacterium elymi. Proteins placed by automatic annotation (unreviewed entries).

Sub-pathway: chorismate from D-erythrose 4-phosphate and phosphoenolpyruvate
Step 3 of 7: 3-dehydroquinate dehydratase (EC 4.2.1.10). Genes: aroQ (DRF60_00220, A0A3D9DQD3)
  3-dehydroquinate = 3-dehydroshikimate + H2O [RHEA:21096]
Step 5 of 7: shikimate kinase (EC 2.7.1.71). Genes: aroK (DRF60_16435, A0A3D9DAD5)
  shikimate + ATP = 3-phosphoshikimate + ADP + H(+) [RHEA:13121]
Step 6 of 7: 3-phosphoshikimate 1-carboxyvinyltransferase (EC 2.5.1.19). Genes: DRF60_19655 (A0A3D9D573)
  3-phosphoshikimate + phosphoenolpyruvate = 5-O-(1-carboxyvinyl)-3-phosphoshikimate + phosphate [RHEA:21256]
Step 7 of 7: chorismate synthase (EC 4.2.3.5). Genes: aroC (DRF60_14385, A0A3D9DDN2)
  5-O-(1-carboxyvinyl)-3-phosphoshikimate = chorismate + phosphate [RHEA:21020]

Pathway: chorismate biosynthesis (metabolic intermediate biosynthesis) in Chryseobacterium elymi.
